Organism: Succinivibrio dextrinosolvens DSM 3072. Proteins placed by automatic annotation (unreviewed entries).

Sub-pathway: L-asparagine from L-aspartate (ammonia route)
Step 1 of 1: aspartate--ammonia ligase (EC 6.3.1.1). Genes: asnA (SAMN02745213_01757, A0A1T4VM69)
  L-aspartate + NH4(+) + ATP = L-asparagine + AMP + diphosphate + H(+) [RHEA:11372]

Pathway: L-asparagine biosynthesis (amino-acid biosynthesis) in Succinivibrio dextrinosolvens DSM 3072.
